tetrahydrofolate biosynthesis

Organism: Yersinia pestis CO92
Source: YPES214092Cyc 21.5 (computationally predicted pathway/genome database)

Steps:
1. 4-aminobenzoate + (2-amino-4-hydroxy-7,8-dihydropteridin-6-yl)methyl diphosphate => 7,8-dihydropteroate + diphosphate (EC 2.5.1.15; H2PTEROATESYNTH-RXN)
   enzyme: dihydropteroate synthase, encoded by folP (YPO3501)
2. L-glutamate + 7,8-dihydropteroate + ATP => H+ + 7,8-dihydrofolate + phosphate + ADP (EC 6.3.2.12; DIHYDROFOLATESYNTH-RXN)
   no enzyme is linked to this step in the database
3. H+ + NADPH + 7,8-dihydrofolate => NADP+ + tetrahydrofolate (EC 1.5.1.3; DIHYDROFOLATEREDUCT-RXN)
   enzyme: dihydrofolate reductase, encoded by folA (YPO0486)

Genes (2): folP, folA

Identifier: PWY-6614
Synonyms: folic acid biosynthesis; folate biosynthesis; THF biosynthesis
Pathway class: Folate Biosynthesis
Part of: superpathway of tetrahydrofolate biosynthesis
Linked pathways: a tetrahydrofolate -> folate polyglutamylation; 4-aminobenzoate -> 4-aminobenzoate biosynthesis; (2-amino-4-hydroxy-7,8-dihydropteridin-6-yl)methyl diphosphate -> 6-hydroxymethyl-dihydropterin diphosphate biosynthesis I; tetrahydrofolate -> folate transformations I -> folate polyglutamylation
Evidence: computational
